Protoheme biosynthesis in Bradyrhizobium amphicarpaeae

Class: Porphyrin-containing compound metabolism. Proteins placed by automatic annotation (unreviewed entries).

Sub-pathway: protoheme from protoporphyrin-IX
Step 1 of 1: protoporphyrin ferrochelatase (EC 4.98.1.1); coproporphyrin ferrochelatase (EC 4.99.1.9). Genes: hemH (CIT40_03215, A0A2U8PN14)
  heme b + 2 H(+) = protoporphyrin IX + Fe(2+) [RHEA:22584]
  Fe-coproporphyrin III + 2 H(+) = coproporphyrin III + Fe(2+) [RHEA:49572]
